Organism: Mycobacteroides abscessus ATCC 19977. Proteins placed by automatic annotation (unreviewed entries).

Sub-pathway: ppGpp from GTP
Step 1 of 2: GTP diphosphokinase (EC 2.7.6.5). Genes: MAB_2876c (B1MCI4)
  GTP + ATP = guanosine 3'-diphosphate 5'-triphosphate + AMP [RHEA:22088]

Pathway: ppGpp biosynthesis (purine metabolism) in Mycobacteroides abscessus ATCC 19977.
